Pathway: Streptomycin biosynthesis - Aerococcus viridans
KEGG pathway avs00521
Organism: Aerococcus viridans (Prokaryotes > Bacteria > Bacilli > Aerococcus)
Derived from the reference map by orthology, which does not show that the pathway is active here.
Class: Metabolism > Biosynthesis of other secondary metabolites

Streptomycin is an aminocyclitol-aminoglycoside antibiotic produced by Streptomyces griseus. Streptomycin consists of aminocyclitol (streptidine), 6-deoxyhexose (streptose), and N-methyl-L-glucosamine moieties, which are formed by independent biosynthetic pathways. All of the moieties are derived from D-glucose. The streptidine moiety is synthesized via myo-inositol, which is then oxidized at C-1 and transaminated to give scyllo-inosamine. After phosphorylation, the compound is transamidinated by arginine. The same procedure is repeated at the C-3 position. The streptose moiety is made from D-glucose via a dTDP-glucose pathway. The exact biosynthetic route for the N-methyl-L-glucosamine moiety is unknown, though the biosynthetic gene cluster have been proposed.

dTDP-L-Rha biosynthesis, Glc-1P => dTDP-L-Rha (module M00793, complete in this genome)
1) D-Glucose 1-phosphate => dTDP-glucose. dTTP + D-Glucose 1-phosphate <=> Diphosphate + dTDP-glucose (R02328, EC 2.7.7.24). Catalysed by glucose-1-phosphate thymidylyltransferase: AWM76_07210.
2) dTDP-glucose => dTDP-4-oxo-6-deoxy-D-glucose. dTDP-glucose <=> dTDP-4-oxo-6-deoxy-D-glucose + H2O (R06513, EC 4.2.1.46). Catalysed by dTDP-glucose 4,6-dehydratase: AWM76_07200.
3) dTDP-4-oxo-6-deoxy-D-glucose <=> dTDP-4-dehydro-beta-L-rhamnose (R06514, EC 5.1.3.13). Catalysed by dTDP-4-dehydrorhamnose 3,5-epimerase: AWM76_07205.
4) dTDP-4-dehydro-beta-L-rhamnose => dTDP-L-rhamnose. dTDP-L-rhamnose + NADP+ <=> dTDP-4-dehydro-beta-L-rhamnose + NADPH + H+ (R02777, EC 1.1.1.133). Catalysed by dTDP-4-dehydrorhamnose reductase: AWM76_07195.

Further reactions
- D-Glucose 1-phosphate <=> D-Glucose 6-phosphate (R08639, EC 5.4.2.2). Catalysed by phosphoglucomutase: AWM76_09300.
- 1D-myo-Inositol 3-phosphate => myo-Inositol. 1D-myo-Inositol 3-phosphate + H2O <=> myo-Inositol + Orthophosphate (R01187, EC 3.1.3.25). Catalysed by myo-inositol-1(or 4)-monophosphatase: AWM76_07750.
- D-Glucose => D-Glucose 6-phosphate. ATP + D-Glucose <=> ADP + D-Glucose 6-phosphate (R00299, EC 2.7.1.2). Catalysed by glucokinase: AWM76_06660.

Modules complete in this genome
- dTDP-L-Rha biosynthesis, Glc-1P => dTDP-L-Rha (M00793)
